EMBL GEMs Puniceibacterium sediminis DSM 29052: Lipids
Organism: Puniceibacterium sediminis DSM 29052
6 reactions and 4 genes.
The model file names no subsystems; reactions are grouped by the subsystem or pathway that their identifiers have in BiGG, VMH, KEGG or MetaCyc, so a group may be only a fragment of its pathway.

1. Acetyl CoA C acyltransferase  decanoyl CoA, EC 2.3.1.16
   Acetyl-CoA + Decanoyl CoA <=> 3-Oxododecanoyl-CoA + CoA  (cytosol)

2. Acetyl CoA C acyltransferase  dodecanoyl CoA
   Acetyl-CoA + Dodecanoyl CoA n C120CoA <=> 3-Oxotetradecanoyl-CoA + CoA  (cytosol)

3. Acyl CoA dehydrogenase  2 methylbutnoyl CoA, EC 1.3.99.2
   O2 + 2 2-Methylbutanoyl-CoA => 2 H2O + 2 Trans-2-Methylbut-2-enoyl-CoA  (cytosol)
   Genes: WP_089268785.1

4. Acyl CoA dehydrogenase  decanoyl CoA, EC 1.1.1, 1.3.99.3
   NAD+ + Decanoyl CoA <=> Trans-Dec-2-enoyl-CoA + H+ + NADH  (cytosol)
   Genes: WP_089273985.1

5. Acyl CoA dehydrogenase  dodecanoyl CoA
   NAD+ + Dodecanoyl CoA n C120CoA <=> H+ + NADH + Trans Dodec 2 enoyl CoA  (cytosol)
   Genes: WP_089273985.1

6. B-ketoacyl synthetase (n-C14:0), EC 2.3.1.41
   Acetyl-CoA + 17 H+ + 6 Malonyl-CoA + 12 NADPH => 6 CO2 + 7 CoA + 5 H2O + 12 NADP+ + Tetradecanoate (n-C14:0)  (cytosol)
   Genes: WP_089271188.1 and WP_089272465.1